Pathway: Riboflavin metabolism - Coccomyxa subellipsoidea
KEGG pathway csl00740
Organism: Coccomyxa subellipsoidea (Eukaryotes > Plants > Green algae > Trebouxiophyceae)
Projected from a reference pathway through KEGG orthologs, so not all of it need apply to this organism.
Class: Metabolism > Metabolism of cofactors and vitamins

Reactions:
* 2,5-Diamino-6-(5-phospho-D-ribosylamino)pyrimidin-4(3H)-one => 5-Amino-6-(5'-phosphoribosylamino)uracil. 2,5-Diamino-6-(5-phospho-D-ribosylamino)pyrimidin-4(3H)-one + H2O <=> 5-Amino-6-(5'-phosphoribosylamino)uracil + Ammonia (R03459, EC 3.5.4.26). Catalysed by diaminohydroxyphosphoribosylaminopyrimidine deaminase / 5-amino-6-(5-phosphoribosylamino)uracil reductase: COCSUDRAFT_11696.
* 5-Amino-6-(5'-phosphoribosylamino)uracil => 5-Amino-6-(5'-phospho-D-ribitylamino)uracil. 5-Amino-6-(5'-phospho-D-ribitylamino)uracil + NADP+ <=> 5-Amino-6-(5'-phosphoribosylamino)uracil + NADPH + H+ (R03458, EC 1.1.1.193). Catalysed by diaminohydroxyphosphoribosylaminopyrimidine deaminase / 5-amino-6-(5-phosphoribosylamino)uracil reductase: COCSUDRAFT_11696.
* 5-Amino-6-(5'-phospho-D-ribitylamino)uracil => 5-Amino-6-(1-D-ribitylamino)uracil. 5-Amino-6-(5'-phospho-D-ribitylamino)uracil + H2O <=> 5-Amino-6-(1-D-ribitylamino)uracil + Orthophosphate (R07280, EC 3.1.3.104). Catalysed by 5-amino-6-(5-phospho-D-ribitylamino)uracil phosphatase: COCSUDRAFT_26921.
* 5-Amino-6-(1-D-ribitylamino)uracil + L-3,4-Dihydroxybutan-2-one 4-phosphate => 6,7-Dimethyl-8-(D-ribityl)lumazine. 5-Amino-6-(1-D-ribitylamino)uracil + L-3,4-Dihydroxybutan-2-one 4-phosphate <=> 6,7-Dimethyl-8-(D-ribityl)lumazine + 2 H2O + Orthophosphate (R04457, EC 2.5.1.78). Catalysed by 6,7-dimethyl-8-ribityllumazine synthase: COCSUDRAFT_62321.
* 6,7-Dimethyl-8-(D-ribityl)lumazine => Riboflavin. 2 6,7-Dimethyl-8-(D-ribityl)lumazine <=> Riboflavin + 5-Amino-6-(1-D-ribitylamino)uracil (R00066, EC 2.5.1.9). Catalysed by riboflavin synthase: COCSUDRAFT_44812.
* Riboflavin => FMN. ATP + Riboflavin <=> ADP + FMN (R00549, EC 2.7.1.26). Catalysed by riboflavin kinase: COCSUDRAFT_46821; riboflavin kinase / FMN hydrolase: COCSUDRAFT_53673.
* FMN => Riboflavin. FMN + H2O <=> Riboflavin + Orthophosphate (R00548, EC 3.1.3.102, 3.1.3.2). Catalysed by tartrate-resistant acid phosphatase type 5: COCSUDRAFT_5483, COCSUDRAFT_66390; riboflavin kinase / FMN hydrolase: COCSUDRAFT_53673.
* FAD => FMN. FAD + H2O <=> AMP + FMN (R00160, EC 3.6.1.18). Catalysed by ADP-ribose/FAD diphosphatase: COCSUDRAFT_10765, COCSUDRAFT_40300.
* Prenol => Dimethylallyl phosphate. Prenol + ATP <=> Dimethylallyl phosphate + ADP (R12897, EC 2.7.1.-). Catalysed by hydroxyethylthiazole kinase: COCSUDRAFT_18922.

Compounds on the reference map, across all species:
FAD; GTP; FMN; D-Ribulose 5-phosphate; Dimethylallyl diphosphate; Riboflavin; Ribitol; Reduced riboflavin; 5-Amino-6-(5'-phosphoribosylamino)uracil; 2,5-Diamino-6-(5-phospho-D-ribosylamino)pyrimidin-4(3H)-one; FADH2; Prenol; Lumichrome; Reduced FMN; Dimethylbenzimidazole; 6,7-Dimethyl-8-(D-ribityl)lumazine; 5-Amino-6-(5'-phospho-D-ribitylamino)uracil; 5-Amino-6-(1-D-ribitylamino)uracil; 7-Hydroxy-6-methyl-8-ribityllumazine; L-3,4-Dihydroxybutan-2-one 4-phosphate; 2-Amino-5-formylamino-6-(5-phospho-D-ribosylamino)pyrimidin-4(3H)-one; 2,5-Diamino-6-(5-phospho-D-ribitylamino)pyrimidin-4(3H)-one; Dimethylallyl phosphate; Prenylated FMNH2

Related pathways:
* Pentose phosphate pathway; Pentose and glucuronate interconversions; Purine metabolism; Porphyrin metabolism; Terpenoid backbone biosynthesis
